Organism: Aspergillus saccharolyticus JOP 1030-1. Proteins placed by automatic annotation (unreviewed entries).

Member: UDP-glucose--hexose-1-phosphate uridylyltransferase (EC 2.7.7.12). Genes: BP01DRAFT_299171 (A0A318ZA37)
  alpha-D-galactose 1-phosphate + UDP-alpha-D-glucose = alpha-D-glucose 1-phosphate + UDP-alpha-D-galactose [RHEA:13989]
Member: UDP-glucose 4-epimerase (EC 5.1.3.2). Genes: BP01DRAFT_370304 (A0A318ZSG2)
  UDP-alpha-D-glucose = UDP-alpha-D-galactose [RHEA:22168]

Pathway: galactose metabolism (carbohydrate metabolism) in Aspergillus saccharolyticus JOP 1030-1.
